Phytohormone action > abscisic acid > perception and signalling > receptor activities > recruitment factor (CAR)
Oryza sativa ssp. indica, MapMan bin assignment (PLAZA 5.0)

Identifier: 11.1.2.1.2
Parent bin: Phytohormone action > abscisic acid > perception and signalling > receptor activities

Genes assigned to this bin (2):
- OsR498G0713377000.01
- OsR498G0203594100.01
